One subsystem of EMBL GEMs Alkanindiges illinoisensis DSM 15370, a genome-scale metabolic model of Alkanindiges illinoisensis DSM 15370: 24 reactions and 3 genes.
The model file names no subsystems; reactions are grouped by the subsystem or pathway that their identifiers have in BiGG, VMH, KEGG or MetaCyc, so a group may be only a fragment of its pathway.

reaction | equation | compartment | EC | gene rule | PMID
3 Hydroxyacyl ACPCoA Transacylase | (R)-3-Hydroxydecanoyl-[acyl-carrier protein] + CoA ⇌ Acyl carrier protein + (R)-Hydroxydecanoyl-CoA | cytosol | - | - | -
3 Hydroxyacyl ACPCoA Transacylase | (R)-3-Hydroxydodecanoyl-[acyl-carrier protein] + CoA ⇌ Acyl carrier protein + (R)-3-Hydroxydodecanoyl-CoA | cytosol | - | - | -
3 Hydroxyacyl ACPCoA Transacylase | (R)-3-Hydroxytetradecanoyl-[acyl-carrier protein] + CoA ⇌ Acyl carrier protein + (R)-3-hydroxytetradecanoyl-coa | cytosol | - | - | -
3 Hydroxyacyl ACPCoA Transacylase | (R)-3-Hydroxyhexanoyl-[acyl-carrier protein] + CoA ⇌ Acyl carrier protein + (R)-Hydroxyhexanoyl-CoA | cytosol | - | - | -
3 Hydroxyacyl ACPCoA Transacylase | (R)-3-Hydroxyoctanoyl-[acyl-carrier protein] + CoA ⇌ Acyl carrier protein + (R)-Hydroxyoctanoyl-CoA | cytosol | - | - | -
PHAPC80 | (R)-Hydroxyoctanoyl-CoA + Medium-chain length Polyhydroxyalkanoate growing. → CoA + C8:0-Medium-chain length Polyhydroxyalkanoate. | cytosol | - | WP_051526607.1 | -
DPHAPC80 | CoA + C8:0-Medium-chain length Polyhydroxyalkanoate. → (R)-Hydroxyoctanoyl-CoA + Medium-chain length Polyhydroxyalkanoate growing. | cytosol | - | WP_026470891.1 | -
3R  3 Hydroxyacyl CoANADP oxidoreductase | 3-Oxooctanoyl-CoA + H+ + NADPH ⇌ NADP+ + (R)-Hydroxyoctanoyl-CoA | cytosol | 1.1.1.36 | WP_026472068.1 | -
PHAPC100 | (R)-Hydroxydecanoyl-CoA + Medium-chain length Polyhydroxyalkanoate growing. → CoA + C10:0-Medium-chain length Polyhydroxyalkanoate. | cytosol | - | WP_051526607.1 | -
DPHAPC100 | CoA + C10:0-Medium-chain length Polyhydroxyalkanoate. → (R)-Hydroxydecanoyl-CoA + Medium-chain length Polyhydroxyalkanoate growing. | cytosol | - | WP_026470891.1 | -
3R  3 Hydroxyacyl CoANADP oxidoreductase | 3-Oxodecanoyl-CoA + H+ + NADPH ⇌ NADP+ + (R)-Hydroxydecanoyl-CoA | cytosol | 1.1.1.36 | WP_026472068.1 | -
PHAPC120 | (R)-3-Hydroxydodecanoyl-CoA + Medium-chain length Polyhydroxyalkanoate growing. → CoA + C12:0-Medium-chain length Polyhydroxyalkanoate. | cytosol | - | WP_051526607.1 | -
DPHAPC120 | CoA + C12:0-Medium-chain length Polyhydroxyalkanoate. → (R)-3-Hydroxydodecanoyl-CoA + Medium-chain length Polyhydroxyalkanoate growing. | cytosol | - | WP_026470891.1 | -
R  Hydroxyacyl CoANADP oxidoreductase | 3-Oxododecanoyl-CoA + H+ + NADPH ⇌ NADP+ + (R)-3-Hydroxydodecanoyl-CoA | cytosol | - | WP_026472068.1 | -
PHAPC121 | (R)-Hydroxydodecanoyl-5-en-CoA + Medium-chain length Polyhydroxyalkanoate growing. → CoA + C12:1-Medium-chain length Polyhydroxyalkanoate. | cytosol | - | WP_051526607.1 | -
DPHAPC121 | CoA + C12:1-Medium-chain length Polyhydroxyalkanoate. → (R)-Hydroxydodecanoyl-5-en-CoA + Medium-chain length Polyhydroxyalkanoate growing. | cytosol | - | WP_026470891.1 | -
PHAPC140 | (R)-3-hydroxytetradecanoyl-coa + Medium-chain length Polyhydroxyalkanoate growing. → CoA + C14:0-Medium-chain length Polyhydroxyalkanoate. | cytosol | - | WP_051526607.1 | -
DPHAPC140 | CoA + C14:0-Medium-chain length Polyhydroxyalkanoate. → (R)-3-hydroxytetradecanoyl-coa + Medium-chain length Polyhydroxyalkanoate growing. | cytosol | - | WP_026470891.1 | -
3R  3 Hydroxyacyl CoANADP oxidoreductase | 3-Oxotetradecanoyl-CoA + H+ + NADPH ⇌ NADP+ + (R)-3-hydroxytetradecanoyl-coa | cytosol | 1.1.1.36 | WP_026472068.1 | -
PHAPC141 | (R)-3-hydroxy-cis-myristol-7-eoyl-CoA + Medium-chain length Polyhydroxyalkanoate growing. → CoA + C14:1-Medium-chain length Polyhydroxyalkanoate. | cytosol | - | WP_051526607.1 | -
DPHAPC141 | CoA + C14:1-Medium-chain length Polyhydroxyalkanoate. → (R)-3-hydroxy-cis-myristol-7-eoyl-CoA + Medium-chain length Polyhydroxyalkanoate growing. | cytosol | - | WP_026470891.1 | -
PHAPC60 | (R)-Hydroxyhexanoyl-CoA + Medium-chain length Polyhydroxyalkanoate growing. → CoA + C6:0-Medium-chain length Polyhydroxyalkanoate | cytosol | - | WP_051526607.1 | -
DPHAPC60 | CoA + C6:0-Medium-chain length Polyhydroxyalkanoate → (R)-Hydroxyhexanoyl-CoA + Medium-chain length Polyhydroxyalkanoate growing. | cytosol | - | WP_026470891.1 | -
3R  3 Hydroxyacyl CoANADP oxidoreductase | 3-Oxohexanoyl-CoA + H+ + NADPH ⇌ NADP+ + (R)-Hydroxyhexanoyl-CoA | cytosol | 1.1.1.36 | WP_026472068.1 | -

Genes: WP_026470891.1, WP_051526607.1, WP_026472068.1

Subsystem: PHAs Metabolism